AGORA2 Paeniclostridium sordellii SSCC32135: Nucleotide interconversion
Organism: Paeniclostridium sordellii SSCC32135
45 reactions and 34 genes.
Reactions are grouped by the subsystem they have in other AGORA2 strains.

1. 2,3-Cyclic UMP 3-nucleotidohydrolase, EC 3.1.4.16
   2,3-cyclic UMP(1-) + Water => 3-UMP(2-) + proton  (cytoplasm)
   Genes: Paeniclostridium_sordellii_SSCC32135__.RAST.CDS.418 or Paeniclostridium_sordellii_SSCC32135__.RAST.CDS.640 or Paeniclostridium_sordellii_SSCC32135__.RAST.CDS.419

2. 2,3-Cyclic CMP 3-nucleotidohydrolase, EC 3.1.4.16
   2,3-Cyclic CMP + Water => 3-cmp + proton  (cytoplasm)
   Genes: Paeniclostridium_sordellii_SSCC32135__.RAST.CDS.419 or Paeniclostridium_sordellii_SSCC32135__.RAST.CDS.640 or Paeniclostridium_sordellii_SSCC32135__.RAST.CDS.418

3. 2,3-Cyclic AMP 3-nucleotidohydrolase, EC 3.1.4.16
   2,3-Cyclic AMP + Water => 3-AMP(2-) + proton  (cytoplasm)
   Genes: Paeniclostridium_sordellii_SSCC32135__.RAST.CDS.418 or Paeniclostridium_sordellii_SSCC32135__.RAST.CDS.640 or Paeniclostridium_sordellii_SSCC32135__.RAST.CDS.419

4. 2,3-Cyclic GMP 3-nucleotidohydrolase, EC 3.1.4.16
   2,3-Cyclic GMP + Water => 3-GMP + proton  (cytoplasm)
   Genes: Paeniclostridium_sordellii_SSCC32135__.RAST.CDS.418 or Paeniclostridium_sordellii_SSCC32135__.RAST.CDS.419 or Paeniclostridium_sordellii_SSCC32135__.RAST.CDS.640

5. Adenylate Kinase, EC 2.7.4.3
   AMP + ATP <=> 2 ADP  (cytoplasm)
   Genes: Paeniclostridium_sordellii_SSCC32135__.RAST.CDS.17

6. ADPribose Diphosphatase, EC 3.6.1.13
   ADPribose + Water => AMP + 2 proton + alpha-D-Ribose 5-phosphate  (cytoplasm)
   Genes: Paeniclostridium_sordellii_SSCC32135__.RAST.CDS.209 or Paeniclostridium_sordellii_SSCC32135__.RAST.CDS.1707

7. Adenylosuccinate Synthase, EC 6.3.4.4
   L-aspartate + GTP + IMP => N6-(1,2-Dicarboxyethyl)-AMP + GDP + 2 proton + hydrogenphosphate  (cytoplasm)
   Genes: Paeniclostridium_sordellii_SSCC32135__.RAST.CDS.3087

8. 3, 5-Bisphosphate Nucleotidase, EC 3.1.3.7, 3.1.3.97
   Water + adenosine 3,5-bismonophosphate(4-) => AMP + hydrogenphosphate  (cytoplasm)

9. ATPcytidine 5-Phosphotransferase, EC 2.7.1.213, 2.7.1.48
   ATP + Cytidine => ADP + CMP + proton  (cytoplasm)
   Genes: Paeniclostridium_sordellii_SSCC32135__.RAST.CDS.1716 or Paeniclostridium_sordellii_SSCC32135__.RAST.CDS.2887

10. cytidine kinase (GTP), EC 2.7.1.213, 2.7.1.48
   Cytidine + GTP => CMP + GDP + proton  (cytoplasm)
   Genes: Paeniclostridium_sordellii_SSCC32135__.RAST.CDS.1716 or Paeniclostridium_sordellii_SSCC32135__.RAST.CDS.2887

11. ITPcytidine 5-phosphotransferase, EC 2.7.4.14
   Cytidine + ITP(3-) => CMP + proton + IDP(3-)  (cytoplasm)
   Genes: Paeniclostridium_sordellii_SSCC32135__.RAST.CDS.1362

12. Cytidylate Kinase (CMP), EC 2.7.4.14, 2.7.4.25
   ATP + CMP <=> ADP + CDP  (cytoplasm)
   Genes: Paeniclostridium_sordellii_SSCC32135__.RAST.CDS.1362

13. Nucleoside-Diphosphate Kinase (ATP:CDP), EC 2.7.4.6
   ATP + CDP <=> ADP + CTP  (cytoplasm)

14. ribonucleoside-triphosphate reductase (CTP), EC 1.17.4.2
   CTP + Reduced thioredoxin => dCTP + Water + Oxidized thioredoxin  (cytoplasm)
   Genes: Paeniclostridium_sordellii_SSCC32135__.RAST.CDS.50 or Paeniclostridium_sordellii_SSCC32135__.RAST.CDS.2547

15. Ribonucleoside-Diphosphate Reductase (CDP), EC 1.17.4.1
   CDP + Reduced thioredoxin => dCDP + Water + Oxidized thioredoxin  (cytoplasm)
   Genes: unknown gene and Paeniclostridium_sordellii_SSCC32135__.RAST.CDS.1370 and Paeniclostridium_sordellii_SSCC32135__.RAST.CDS.1369

16. Cytidylate Kinase (dCMP), EC 2.7.4.13, 2.7.4.14, 2.7.4.25
   ATP + dCMP <=> ADP + dCDP  (cytoplasm)
   Genes: Paeniclostridium_sordellii_SSCC32135__.RAST.CDS.1362

17. Deoxyadenosine Deaminase, EC 3.5.4.4
   2-deoxyadenosine + Water + proton => Deoxyinosine + Ammonium  (cytoplasm)
   Genes: Paeniclostridium_sordellii_SSCC32135__.RAST.CDS.1005 or Paeniclostridium_sordellii_SSCC32135__.RAST.CDS.1454

18. Deoxyadenosine Kinase, EC 2.7.1.145, 2.7.1.74, 2.7.1.76
   ATP + 2-deoxyadenosine => ADP + dAMP(2-) + proton  (cytoplasm)
   Genes: (Paeniclostridium_sordellii_SSCC32135__.RAST.CDS.2993 or Paeniclostridium_sordellii_SSCC32135__.RAST.CDS.2994) and (Paeniclostridium_sordellii_SSCC32135__.RAST.CDS.2993 or Paeniclostridium_sordellii_SSCC32135__.RAST.CDS.2994)

19. ATP:AMP Phosphotransferase Ec:2.7.4.11
   ATP + dAMP(2-) <=> ADP + dADP  (cytoplasm)
   Genes: Paeniclostridium_sordellii_SSCC32135__.RAST.CDS.17

20. guanylate kinase (GMPdATP), EC 2.7.4.8
   dATP + GMP <=> dADP + GDP  (cytoplasm)
   Genes: Paeniclostridium_sordellii_SSCC32135__.RAST.CDS.1645

21. Deoxyuridine Kinase (ATP:Deoxyuridine), EC 2.7.1.145, 2.7.1.21
   ATP + Deoxyuridine => ADP + dUMP + proton  (cytoplasm)
   Genes: Paeniclostridium_sordellii_SSCC32135__.RAST.CDS.3197

22. Deoxyuridine Phosphorylase, EC 2.4.2.1, 2.4.2.2, 2.4.2.3, 2.4.2.4
   Deoxyuridine + hydrogenphosphate <=> 2-Deoxy-D-ribose 1-phosphate + uracil  (cytoplasm)
   Genes: Paeniclostridium_sordellii_SSCC32135__.RAST.CDS.1337 or Paeniclostridium_sordellii_SSCC32135__.RAST.CDS.1711 or Paeniclostridium_sordellii_SSCC32135__.RAST.CDS.402 or Paeniclostridium_sordellii_SSCC32135__.RAST.CDS.2854 or Paeniclostridium_sordellii_SSCC32135__.RAST.CDS.2470 or Paeniclostridium_sordellii_SSCC32135__.RAST.CDS.2468 or Paeniclostridium_sordellii_SSCC32135__.RAST.CDS.1712

23. IMP Dehydrogenase, EC 1.1.1.205
   Water + IMP + Nicotinamide adenine dinucleotide => proton + Nicotinamide adenine dinucleotide - reduced + Xanthosine 5-phosphate  (cytoplasm)
   Genes: Paeniclostridium_sordellii_SSCC32135__.RAST.CDS.835 or Paeniclostridium_sordellii_SSCC32135__.RAST.CDS.2985 or Paeniclostridium_sordellii_SSCC32135__.RAST.CDS.3178

24. GMP Synthase, EC 6.3.5.2
   ATP + L-glutamine + Water + Xanthosine 5-phosphate => AMP + L-glutamate + GMP + 2 proton + Diphosphate  (cytoplasm)
   Genes: Paeniclostridium_sordellii_SSCC32135__.RAST.CDS.2984

25. Guanylate Kinase (GMP:ATP), EC 2.7.4.8
   ATP + GMP <=> ADP + GDP  (cytoplasm)
   Genes: Paeniclostridium_sordellii_SSCC32135__.RAST.CDS.1645

26. Nucleoside-Diphosphate Kinase (ATP:GDP), EC 2.7.4.6
   ATP + GDP <=> ADP + GTP  (cytoplasm)

27. Nucleoside-Diphosphate Kinase (ATP:UDP), EC 2.7.4.6
   ATP + UDP <=> ADP + UTP  (cytoplasm)

28. UTPcytidine 5-phosphotransferase, EC 2.7.1.48
   Cytidine + UTP => CMP + proton + UDP  (cytoplasm)
   Genes: Paeniclostridium_sordellii_SSCC32135__.RAST.CDS.1716 or Paeniclostridium_sordellii_SSCC32135__.RAST.CDS.2887

29. ribonucleoside-triphosphate reductase (UTP), EC 1.17.4.2
   Reduced thioredoxin + UTP => dUTP + Water + Oxidized thioredoxin  (cytoplasm)
   Genes: Paeniclostridium_sordellii_SSCC32135__.RAST.CDS.2547 or Paeniclostridium_sordellii_SSCC32135__.RAST.CDS.50

30. Purine-Nucleoside Phosphorylase (Adenosine), EC 2.4.2.1
   Adenosine + hydrogenphosphate <=> Adenine + alpha-D-Ribose 1-phosphate  (cytoplasm)
   Genes: Paeniclostridium_sordellii_SSCC32135__.RAST.CDS.2470 or Paeniclostridium_sordellii_SSCC32135__.RAST.CDS.2854 or Paeniclostridium_sordellii_SSCC32135__.RAST.CDS.402 or Paeniclostridium_sordellii_SSCC32135__.RAST.CDS.1711 or Paeniclostridium_sordellii_SSCC32135__.RAST.CDS.1337

31. adenine deaminase, EC 3.5.4.2
   Adenine + Water + proton => Hypoxanthine + Ammonium  (cytoplasm)
   Genes: Paeniclostridium_sordellii_SSCC32135__.RAST.CDS.2279

32. Purine-Nucleoside Phosphorylase (Xanthosine), EC 2.4.2.-, 2.4.2.1
   hydrogenphosphate + xanthosine <=> alpha-D-Ribose 1-phosphate + Xanthine  (cytoplasm)
   Genes: Paeniclostridium_sordellii_SSCC32135__.RAST.CDS.1337 or Paeniclostridium_sordellii_SSCC32135__.RAST.CDS.2854 or Paeniclostridium_sordellii_SSCC32135__.RAST.CDS.2470 or Paeniclostridium_sordellii_SSCC32135__.RAST.CDS.402 or Paeniclostridium_sordellii_SSCC32135__.RAST.CDS.1711

33. Ribonucleoside-Diphosphate Reductase (ADP), EC 1.17.4.1
   ADP + Reduced thioredoxin => dADP + Water + Oxidized thioredoxin  (cytoplasm)
   Genes: Paeniclostridium_sordellii_SSCC32135__.RAST.CDS.1370 and Paeniclostridium_sordellii_SSCC32135__.RAST.CDS.1369 and unknown gene

34. Ribonucleoside-Diphosphate Reductase (GDP), EC 1.17.4.1
   GDP + Reduced thioredoxin => dGDP + Water + Oxidized thioredoxin  (cytoplasm)
   Genes: Paeniclostridium_sordellii_SSCC32135__.RAST.CDS.1369 and Paeniclostridium_sordellii_SSCC32135__.RAST.CDS.1370 and unknown gene

35. Deoxyguanylate Kinase (dGMP:ATP), EC 2.7.4.12, 2.7.4.13, 2.7.4.8
   ATP + dGMP <=> ADP + dGDP  (cytoplasm)
   Genes: Paeniclostridium_sordellii_SSCC32135__.RAST.CDS.1645

36. Ribonucleoside-Diphosphate Reductase (UDP), EC 1.17.4.1
   Reduced thioredoxin + UDP => dUDP + Water + Oxidized thioredoxin  (cytoplasm)
   Genes: Paeniclostridium_sordellii_SSCC32135__.RAST.CDS.1369 and Paeniclostridium_sordellii_SSCC32135__.RAST.CDS.1370 and unknown gene

37. ribonucleoside-triphosphate reductase (ATP), EC 1.17.4.2
   ATP + Reduced thioredoxin => dATP + Water + Oxidized thioredoxin  (cytoplasm)
   Genes: Paeniclostridium_sordellii_SSCC32135__.RAST.CDS.50 or Paeniclostridium_sordellii_SSCC32135__.RAST.CDS.2547

38. ribonucleoside-triphosphate reductase (GTP), EC 1.17.4.2
   GTP + Reduced thioredoxin => dGTP + Water + Oxidized thioredoxin  (cytoplasm)
   Genes: Paeniclostridium_sordellii_SSCC32135__.RAST.CDS.50 or Paeniclostridium_sordellii_SSCC32135__.RAST.CDS.2547

39. Nucleoside triphosphate tripolyhydrolase, EC 3.1.5.1
   dGTP + Water => Deoxyguanosine + triphosphate(5-)  (cytoplasm)
   Genes: Paeniclostridium_sordellii_SSCC32135__.RAST.CDS.2678

40. ATP:Deoxyguanosine 5-Phosphotransferase, EC 2.7.1.113
   ATP + Deoxyguanosine => ADP + dGMP + proton  (cytoplasm)
   Genes: (Paeniclostridium_sordellii_SSCC32135__.RAST.CDS.2994 or Paeniclostridium_sordellii_SSCC32135__.RAST.CDS.2993) and (Paeniclostridium_sordellii_SSCC32135__.RAST.CDS.2994 or Paeniclostridium_sordellii_SSCC32135__.RAST.CDS.2993)

41. adenylate kinase (Inorganic triphosphate), EC 2.7.4.3
   AMP + triphosphate(5-) <=> ADP + Diphosphate  (cytoplasm)
   Genes: Paeniclostridium_sordellii_SSCC32135__.RAST.CDS.17

42. Thymidine Kinase (ATP:Thymidine), EC 2.7.1.145, 2.7.1.21
   ATP + Thymidine => ADP + dTMP + proton  (cytoplasm)
   Genes: Paeniclostridium_sordellii_SSCC32135__.RAST.CDS.3197

43. DTMP Kinase, EC 2.7.4.12, 2.7.4.13, 2.7.4.9
   ATP + dTMP => ADP + dTDP  (cytoplasm)
   Genes: Paeniclostridium_sordellii_SSCC32135__.RAST.CDS.3256

44. Nucleoside-Diphosphate Kinase (ATP:dTDP), EC 2.7.4.6
   ATP + dTDP <=> ADP + dTTP  (cytoplasm)

45. UMP Kinase, EC 2.7.4.14, 2.7.4.22, 2.7.4.4
   ATP + UMP <=> ADP + UDP  (cytoplasm)